A KEGG organism pathway
Organism: Streptomyces ferrugineus (Prokaryotes > Bacteria > Actinomycetota > Streptomyces)
Projected from a reference pathway through KEGG orthologs, so not all of it need apply to this organism.
Only part of this genome's gene assignments is listed here.

## Reactions
  3-Oxo-OPC8-CoA => OPC6-CoA. OPC6-CoA + Acetyl-CoA <=> CoA + 3-Oxo-OPC8-CoA (R07891, EC 2.3.1.16). Catalysed by acetyl-CoA acyltransferase: IM697_09950, IM697_11825, IM697_16170, IM697_23430, IM697_33105.
  3-Oxo-OPC6-CoA => OPC4-CoA. OPC4-CoA + Acetyl-CoA <=> CoA + 3-Oxo-OPC6-CoA (R07895, EC 2.3.1.16). Catalysed by acetyl-CoA acyltransferase: IM697_09950, IM697_11825, IM697_16170, IM697_23430, IM697_33105.
  3-Oxo-OPC4-CoA => (+)-7-Isojasmonic acid CoA. (+)-7-Isojasmonic acid CoA + Acetyl-CoA <=> CoA + 3-Oxo-OPC4-CoA (R07899, EC 2.3.1.16). Catalysed by acetyl-CoA acyltransferase: IM697_09950, IM697_11825, IM697_16170, IM697_23430, IM697_33105.

This pathway is alpha-Linolenic acid metabolism - Streptomyces ferrugineus.
KEGG pathway sfeu00592
Class: Metabolism > Lipid metabolism
